Protoporphyrin-IX biosynthesis in Streptomyces bauhiniae

Class: Porphyrin-containing compound metabolism. Proteins placed by automatic annotation (unreviewed entries).

Sub-pathway: 5-aminolevulinate from L-glutamyl-tRNA(Glu)
Step 1 of 2: glutamyl-tRNA reductase (EC 1.2.1.70). Genes: hemA (E5083_00085, A0A4Z1DEN9)
  (S)-4-amino-5-oxopentanoate + tRNA(Glu) + NADP(+) = L-glutamyl-tRNA(Glu) + NADPH + H(+) [RHEA:12344]
Step 2 of 2: glutamate-1-semialdehyde 2,1-aminomutase (EC 5.4.3.8). Genes: hemL (E5083_00240, A0A4Z1DCU7)
  (S)-4-amino-5-oxopentanoate = 5-aminolevulinate [RHEA:14265]

Sub-pathway: coproporphyrinogen-III from 5-aminolevulinate
Step 1 of 4: porphobilinogen synthase (EC 4.2.1.24). Genes: hemB (E5083_00100, A0A4Z1DDV0)
  2 5-aminolevulinate = porphobilinogen + 2 H2O + H(+) [RHEA:24064]
Step 4 of 4: uroporphyrinogen decarboxylase (EC 4.1.1.37). Genes: hemE (E5083_15730, A0A4Z1D4I2)
  uroporphyrinogen III + 4 H(+) = coproporphyrinogen III + 4 CO2 [RHEA:19865]
